MapMan bin: RNA processing > organelle machinery > pre-mRNA splicing > plastidial RNA splicing > splicing factor (OTP70)
Species: Daucus carota
Database: MapMan bin assignment (PLAZA 5.0)
Identifier: 16.11.4.1.5
Parent bin: RNA processing > organelle machinery > pre-mRNA splicing > plastidial RNA splicing

Genes assigned to this bin (1):
- DCAR_014627
